Pathway: Propanoate metabolism - Saccharolobus solfataricus P2
KEGG pathway sso00640
Organism: Saccharolobus solfataricus P2 (Prokaryotes > Archaea > Thermoproteota > Saccharolobus)
Derived from the reference map by orthology, which does not show that the pathway is active here.
Class: Metabolism > Carbohydrate metabolism

Propanoyl-CoA metabolism, propanoyl-CoA => succinyl-CoA (module M00741, complete in this genome)
Step 1: Propanoyl-CoA => (S)-Methylmalonyl-CoA. ATP + Propanoyl-CoA + HCO3- <=> ADP + Orthophosphate + (S)-Methylmalonyl-CoA (R01859, EC 6.4.1.3). Catalysed by acetyl-CoA/propionyl-CoA carboxylase: accC (SSO2466); acetyl-CoA/propionyl-CoA carboxylase: ppcB (SSO2463); biotin carboxyl carrier protein: SSO2464.
Step 2: (S)-Methylmalonyl-CoA <=> (R)-Methylmalonyl-CoA. (R)-Methylmalonyl-CoA <=> (S)-Methylmalonyl-CoA (R02765, EC 5.1.99.1). Catalysed by methylmalonyl-CoA/ethylmalonyl-CoA epimerase: SSO2426.
Step 3: (R)-Methylmalonyl-CoA <=> Succinyl-CoA (R00833, EC 5.4.99.2). Catalysed by methylmalonyl-CoA mutase, N-terminal domain: mcmA1 (SSO2425); methylmalonyl-CoA mutase, C-terminal domain: mcmA2 (SSO2266).

Further reactions
- Propenoyl-CoA <=> 3-Hydroxypropionyl-CoA. 3-Hydroxypropionyl-CoA <=> Propenoyl-CoA + H2O (R03045, EC 4.2.1.17). Catalysed by enoyl-CoA hydratase: paaF-7 (SSO2624).
- 3-Oxopropanoate => Acetyl-CoA. 3-Oxopropanoate + CoA + NAD+ <=> Acetyl-CoA + CO2 + NADH + H+ (R00705, EC 1.2.1.18, 1.2.1.27). Catalysed by malonate-semialdehyde dehydrogenase (acetylating) / methylmalonate-semialdehyde dehydrogenase: SSO1218.
- 3-Oxopropanoate => Acetyl-CoA. 3-Oxopropanoate + CoA + NADP+ <=> Acetyl-CoA + CO2 + NADPH + H+ (R00706, EC 1.2.1.18). Catalysed by malonate-semialdehyde dehydrogenase (acetylating) / methylmalonate-semialdehyde dehydrogenase: SSO1218.
- 2-Methylcitrate => (Z)-But-2-ene-1,2,3-tricarboxylate. 2-Methylcitrate <=> (Z)-But-2-ene-1,2,3-tricarboxylate + H2O (R04424, EC 4.2.1.79). Catalysed by 2-methylcitrate dehydratase: SSO2586.
- (Z)-But-2-ene-1,2,3-tricarboxylate <=> (2S,3R)-3-Hydroxybutane-1,2,3-tricarboxylate. (2S,3R)-3-Hydroxybutane-1,2,3-tricarboxylate <=> (Z)-But-2-ene-1,2,3-tricarboxylate + H2O (R04425, EC 4.2.1.99). Catalysed by aconitate hydratase A / 2-methylisocitrate dehydratase: SSO1095.
- (2S,3R)-3-Hydroxybutane-1,2,3-tricarboxylate <=> Succinate. (2S,3R)-3-Hydroxybutane-1,2,3-tricarboxylate <=> Pyruvate + Succinate (R00409, EC 4.1.3.30). Catalysed by isocitrate/methylisocitrate lyase: aceA_icl (SSO1333); methylisocitrate lyase: prpB (SSO2587).
- Propanoyl-CoA <=> Propionyladenylate. Propionyladenylate + CoA <=> AMP + Propanoyl-CoA (R00926, EC 6.2.1.1). Catalysed by acetyl-CoA synthetase: acsA-2 (SSO1340), acsA-2 (SSO1342), acsA-3 (SSO1903), acsA-5 (SSO2041), acsA-6 (SSO2059), acsA-7 (SSO2070), acsA-8 (SSO2216), acsA-9 (SSO2863).
- Propionyladenylate <=> Propanoate. ATP + Propanoate <=> Diphosphate + Propionyladenylate (R01354, EC 6.2.1.1). Catalysed by acetyl-CoA synthetase: acsA-2, acsA-3, acsA-5, acsA-6, acsA-7, acsA-8, acsA-9.
- Propanoate <=> Propanoyl-CoA. ATP + Propanoate + CoA <=> ADP + Orthophosphate + Propanoyl-CoA (R00920, EC 6.2.1.13). Catalysed by acetate---CoA ligase (ADP-forming): SSO1806.
- Propanoyl-CoA => 2-Oxobutanoate. 2 Oxidized ferredoxin + 2-Oxobutanoate + CoA <=> 2 Reduced ferredoxin + Propanoyl-CoA + CO2 + 2 H+ (R01199, EC 1.2.7.1). Catalysed by pyruvate ferredoxin oxidoreductase alpha subunit: porA-like (SSO2129), porA-2 (SSO2757); pyruvate ferredoxin oxidoreductase beta subunit: porB-1 (SSO1206), porB-like (SSO2130), porB-2 (SSO2756); pyruvate ferredoxin oxidoreductase delta subunit: porD-2 (SSO11071), porD-like (SSO2128), porD-1 (SSO7412); pyruvate ferredoxin oxidoreductase gamma subunit: porG-1 (SSO1208), porG-2 (SSO2758).
- Enzyme N6-(dihydrolipoyl)lysine => Enzyme N6-(lipoyl)lysine. Enzyme N6-(dihydrolipoyl)lysine + NAD+ <=> Enzyme N6-(lipoyl)lysine + NADH + H+ (R07618, EC 1.8.1.4). Catalysed by dihydrolipoyl dehydrogenase: pdhD-1 (SSO1123), pdhD-2 (SSO1524), pdhD-3 (SSO1565), pdhD-4 (SSO2559).
- beta-Alanine <=> 3-Oxopropanoate. beta-Alanine + 2-Oxoglutarate <=> 3-Oxopropanoate + L-Glutamate (R00908, EC 2.6.1.19). Catalysed by 4-aminobutyrate aminotransferase: gabT-2 (SSO3211).
- Acetyl-CoA => Malonyl-CoA. ATP + Acetyl-CoA + HCO3- <=> ADP + Orthophosphate + Malonyl-CoA (R00742, EC 6.4.1.2). Catalysed by acetyl-CoA/propionyl-CoA carboxylase: accC; acetyl-CoA/propionyl-CoA carboxylase: ppcB; biotin carboxyl carrier protein: SSO2464.
- (S)-Methylmalonate semialdehyde => Propanoyl-CoA. (S)-Methylmalonate semialdehyde + CoA + NAD+ <=> Propanoyl-CoA + CO2 + NADH + H+ (R00935, EC 1.2.1.27). Catalysed by malonate-semialdehyde dehydrogenase (acetylating) / methylmalonate-semialdehyde dehydrogenase: SSO1218.
- Succinate <=> Succinyl-CoA. ATP + Succinate + CoA <=> ADP + Orthophosphate + Succinyl-CoA (R00405, EC 6.2.1.5). Catalysed by succinyl-CoA synthetase alpha subunit: sucD (SSO2482); succinyl-CoA synthetase beta subunit: sucC (SSO2483).

Modules complete in this genome
- Propanoyl-CoA metabolism, propanoyl-CoA => succinyl-CoA (M00741)
